MapMan bin: Protein biosynthesis > translation initiation > Pre-Initiation Complex (PIC) module > eIF3 mRNA-to-PIC binding complex > component eIF3f
Species: Vanilla planifolia
Database: MapMan bin assignment (PLAZA 5.0)
Identifier: 17.4.1.3.6
Parent bin: Protein biosynthesis > translation initiation > Pre-Initiation Complex (PIC) module > eIF3 mRNA-to-PIC binding complex

Genes assigned to this bin (1):
- HPP92_018195
